Organism: Selaginella moellendorffii
Source: MapMan bin assignment (PLAZA 5.0)

Genes assigned to this bin (1):
- SMO200G0191

MapMan bin: Cell cycle organisation > mitosis and meiosis > meiotic recombination > meiotic crossover > RTR Holliday junction dissolution complex > non-catalytic accessory component RMI2
Identifier: 13.3.5.5.3.4
Parent bin: Cell cycle organisation > mitosis and meiosis > meiotic recombination > meiotic crossover > RTR Holliday junction dissolution complex
